Organism: Amborella trichopoda
Source: AmborellaCyc enzyme list, placed on PMN pathways by enzyme name (computationally predicted pathway/genome database)

Steps:
1. hν [cytosol] + a reduced plastocyanin [in] + an oxidized ferredoxin [iron-sulfur] cluster [out] => an oxidized plastocyanin [in] + a reduced ferredoxin [iron-sulfur] cluster [out] (EC 1.97.1.12)
   enzyme: photosystem I, encoded by V1.0_SCAFFOLD00209.5, V1.0_SCAFFOLD00001.510, V1.0_SCAFFOLD00030.229, V1.0_SCAFFOLD00018.41, V1.0_SCAFFOLD00007.164, V1.0_SCAFFOLD00032.106, V1.0_SCAFFOLD00061.40
   follows step 3
2. 2 reduced ferredoxin [iron-sulfur] cluster [out] + 6 H+ [out] + a plastoquinone => 4 H+ + 2 oxidized ferredoxin [iron-sulfur] cluster [out] + a plastoquinol (EC 7.1.1.10)
   no enzyme is linked to this step in the database
3. a plastoquinol + 2 oxidized plastocyanin [in] + 2 H+ [out] => a plastoquinone + 4 H+ [in] + 2 reduced plastocyanin [in] (EC 7.1.1.6)
   enzyme: plastoquinol-plastocyanin reductase, encoded by V1.0_SCAFFOLD00334.3, V1.0_SCAFFOLD00072.37, V1.0_SCAFFOLD00155.34

Genes (10): V1.0_SCAFFOLD00209.5, V1.0_SCAFFOLD00001.510, V1.0_SCAFFOLD00030.229, V1.0_SCAFFOLD00018.41, V1.0_SCAFFOLD00007.164, V1.0_SCAFFOLD00032.106, V1.0_SCAFFOLD00061.40, V1.0_SCAFFOLD00334.3, V1.0_SCAFFOLD00072.37, V1.0_SCAFFOLD00155.34

This is the pathway cyclic electron flow

Identifier: PWY-8270
Pathway class: Electron Transfer Chains; Photosynthesis
Expected taxonomic range: Cyanobacteriota; Dictyochophyceae; Glaucocystophyceae; Chlorarachniophyceae; Raphidophyceae; Eustigmatophyceae; Dinophyceae; Chromerida; Bacillariophyta; Cryptophyta; Haptophyceae; Xanthophyceae; Chlorophyta; Euglenozoa; Rhodophyta; Phaeophyceae; Chrysophyceae; Bacteria; Viridiplantae

Summary (from the reference record of this pathway):
The aerobic photosynthesis pathway generates two main products: proton motive force (which is translated to ATP production by ATP synthase) and NADPH. When the ATP supply drops and the level of NADPH rises, plant chloroplasts and cyanobacteria can shift to an alternative pathway that bypasses photosystem II, called "cyclic electron flow". In this pathway the electrons generated by photosystem I are transferred to ferredoxin, just like they are in regular photosynthesis. However, instead of transferring those electrons to EC 1.18.1.2, which results in NADPH production, the ferredoxin transfers the electrons to the NDH-1 complex, which returns them to the plastoquinone pool. Plastoquinol delivers the elelctrons to EC 7.1.1.6 (known better as the cytochrome b6f complex), which generates proton motive force due to the Q-cycle and transfers the electrons to plastocyanin. Plastocyanin delivers the electron back to photosystem I, closing the cycle. The truncated cycle bypasses NADPH production, but generates ATP due to the proton motive force generated by EC 7.1.1.6.
